Prephenate biosynthesis in Sulfobacillus acidophilus DSM 10332

Class: Metabolic intermediate biosynthesis. Proteins placed by automatic annotation (unreviewed entries).

Sub-pathway: prephenate from chorismate
Step 1 of 1: chorismate mutase (EC 5.4.99.5). Genes: Sulac_1759 (G8TZL2)
  chorismate = prephenate [RHEA:13897]
